Cell cycle organisation > cell cycle control > regulation > MuvB/DREAM regulatory complexes
Ceratophyllum demersum, MapMan bin assignment (PLAZA 5.0)

Identifier: 13.1.2.1
Parent bin: Cell cycle organisation > cell cycle control > regulation
Child terms with annotated genes: Cell cycle organisation > cell cycle control > regulation > MuvB/DREAM regulatory complexes > component ALY (2); Cell cycle organisation > cell cycle control > regulation > MuvB/DREAM regulatory complexes > component LIN52-like (4); Cell cycle organisation > cell cycle control > regulation > MuvB/DREAM regulatory complexes > component TCX5/6 (3); Cell cycle organisation > cell cycle control > regulation > MuvB/DREAM regulatory complexes > E2F-DP dimer (7)

Cell cycle organisation > cell cycle control > regulation > MuvB/DREAM regulatory complexes > component ALY (2):
- CDE07G1274
- CDE04G0492

Cell cycle organisation > cell cycle control > regulation > MuvB/DREAM regulatory complexes > component LIN52-like (4):
CDE05G1352 CDE05G2511 CDE06G0218 CDE06G2177

Cell cycle organisation > cell cycle control > regulation > MuvB/DREAM regulatory complexes > component TCX5/6 (3):
- CDE05G0307
- CDE05G2249
- CDE05G2495

Cell cycle organisation > cell cycle control > regulation > MuvB/DREAM regulatory complexes > E2F-DP dimer (7):
CDE02G1876, CDE02G2694, CDE08G1029, CDE09G0197, CDE10G0268, CDE10G0407, CDE11G1262
